RNA processing > organelle machinery > post-transcriptional gene expression regulation
Triticum turgidum, MapMan bin assignment (PLAZA 5.0)

Identifier: 16.11.5
Parent bin: RNA processing > organelle machinery
Child terms with annotated genes: RNA processing > organelle machinery > post-transcriptional gene expression regulation > plastidial mRNA chaperone (RLSB/BSF) (4); RNA processing > organelle machinery > post-transcriptional gene expression regulation > plastidial mRNA processing factor (SOT5) (2); RNA processing > organelle machinery > post-transcriptional gene expression regulation > plastidial mRNA processing factor (DG1) (2); RNA processing > organelle machinery > post-transcriptional gene expression regulation > plastidial mRNA processing factor (CRP1) (1); RNA processing > organelle machinery > post-transcriptional gene expression regulation > plastidial mRNA processing factor (PPR10) (3); RNA processing > organelle machinery > post-transcriptional gene expression regulation > plastidial transcript stability factor (HCF152) (2); RNA processing > organelle machinery > post-transcriptional gene expression regulation > plastidial transcript stability factor (HCF107) (2); RNA processing > organelle machinery > post-transcriptional gene expression regulation > plastidial RNA processing factor (PPR287) (2); RNA processing > organelle machinery > post-transcriptional gene expression regulation > mitochondrial transcript stability factor (MTSF1) (2); RNA processing > organelle machinery > post-transcriptional gene expression regulation > plastidial rRNA processing factor (SOT1) (2); RNA processing > organelle machinery > post-transcriptional gene expression regulation > plastidial RNA processing factor (SVR7) (2)

RNA processing > organelle machinery > post-transcriptional gene expression regulation > plastidial mRNA chaperone (RLSB/BSF) (4):
TRITD3Av1G136070, TRITD1Av1G203930, TRITD3Bv1G123790, TRITD1Bv1G198510

RNA processing > organelle machinery > post-transcriptional gene expression regulation > plastidial mRNA processing factor (SOT5) (2):
TRITD3Av1G179910, TRITD3Bv1G160730

RNA processing > organelle machinery > post-transcriptional gene expression regulation > plastidial mRNA processing factor (DG1) (2):
TRITD3Av1G046320, TRITD3Bv1G054340

RNA processing > organelle machinery > post-transcriptional gene expression regulation > plastidial mRNA processing factor (CRP1) (1):
TRITD2Bv1G088190

RNA processing > organelle machinery > post-transcriptional gene expression regulation > plastidial mRNA processing factor (PPR10) (3):
TRITD2Av1G069160, TRITD2Bv1G074290, TRITD7Bv1G209390

RNA processing > organelle machinery > post-transcriptional gene expression regulation > plastidial transcript stability factor (HCF152) (2):
TRITD5Av1G116150, TRITD5Bv1G096630

RNA processing > organelle machinery > post-transcriptional gene expression regulation > plastidial transcript stability factor (HCF107) (2):
TRITD4Av1G061560, TRITD4Bv1G114610

RNA processing > organelle machinery > post-transcriptional gene expression regulation > plastidial RNA processing factor (PPR287) (2):
TRITD3Av1G281780 TRITD3Bv1G277210

RNA processing > organelle machinery > post-transcriptional gene expression regulation > mitochondrial transcript stability factor (MTSF1) (2):
TRITD2Av1G209190, TRITD2Bv1G173590

RNA processing > organelle machinery > post-transcriptional gene expression regulation > plastidial rRNA processing factor (SOT1) (2):
TRITD4Av1G208890, TRITD5Bv1G251010

RNA processing > organelle machinery > post-transcriptional gene expression regulation > plastidial RNA processing factor (SVR7) (2):
TRITD4Av1G022880, TRITD4Bv1G147690
